A KEGG organism pathway
Organism: Fusarium verticillioides (Eukaryotes > Fungi > Ascomycetes > Sordariomycetes)
The steps and any description are KEGG's general ones. This genome's genes are matched to them by orthology.

[Reaction sequence 1]
1) Pyruvate + Thiamin diphosphate => 2-(alpha-Hydroxyethyl)thiamine diphosphate. Pyruvate + Thiamin diphosphate <=> 2-(alpha-Hydroxyethyl)thiamine diphosphate + CO2 (R00014, EC 1.2.4.1). Catalysed by pyruvate dehydrogenase E1 component subunit alpha: FVEG_07074; pyruvate dehydrogenase E1 component subunit beta: FVEG_13090.
2) 2-(alpha-Hydroxyethyl)thiamine diphosphate + Enzyme N6-(lipoyl)lysine <=> [Dihydrolipoyllysine-residue acetyltransferase] S-acetyldihydrolipoyllysine + Thiamin diphosphate (R03270, EC 1.2.4.1). Catalysed by pyruvate dehydrogenase E1 component subunit alpha: FVEG_07074; pyruvate dehydrogenase E1 component subunit beta: FVEG_13090.
3) [Dihydrolipoyllysine-residue acetyltransferase] S-acetyldihydrolipoyllysine => Acetyl-CoA + Enzyme N6-(dihydrolipoyl)lysine. Acetyl-CoA + Enzyme N6-(dihydrolipoyl)lysine <=> CoA + [Dihydrolipoyllysine-residue acetyltransferase] S-acetyldihydrolipoyllysine (R02569, EC 2.3.1.12). Catalysed by pyruvate dehydrogenase E2 component (dihydrolipoyllysine-residue acetyltransferase): FVEG_10358.
* Alternative to steps 1-3: Pyruvate => Acetyl-CoA. Pyruvate + CoA + NAD+ <=> Acetyl-CoA + CO2 + NADH + H+ (R00209, EC 1.2.1.104). Catalysed by pyruvate dehydrogenase E1 component subunit alpha: FVEG_07074; pyruvate dehydrogenase E1 component subunit beta: FVEG_13090; dihydrolipoyl dehydrogenase: FVEG_05079; pyruvate dehydrogenase E2 component (dihydrolipoyllysine-residue acetyltransferase): FVEG_10358.
4) Enzyme N6-(dihydrolipoyl)lysine <=> Enzyme N6-(lipoyl)lysine. Enzyme N6-(dihydrolipoyl)lysine + NAD+ <=> Enzyme N6-(lipoyl)lysine + NADH + H+ (R07618, EC 1.8.1.4). Catalysed by dihydrolipoyl dehydrogenase: FVEG_05079.

[Reaction sequence 2]
1) Glycine + Lipoylprotein <=> [Protein]-S8-aminomethyldihydrolipoyllysine + CO2 (R03425, EC 1.4.4.2). Catalysed by glycine cleavage system P protein (glycine dehydrogenase): FVEG_02337.
2) [Protein]-S8-aminomethyldihydrolipoyllysine + Tetrahydrofolate <=> Dihydrolipoylprotein + 5,10-Methylenetetrahydrofolate + Ammonia (R04125, EC 2.1.2.10). Catalysed by glycine cleavage system T protein (aminomethyltransferase): FVEG_01276.
3) Dihydrolipoylprotein <=> Lipoylprotein. Dihydrolipoylprotein + NAD+ <=> Lipoylprotein + NADH + H+ (R03815, EC 1.8.1.4). Catalysed by dihydrolipoyl dehydrogenase: FVEG_05079.
4) From the substrate of step 2: Glycine + Tetrahydrofolate => Ammonia + 5,10-Methylenetetrahydrofolate. Glycine + Tetrahydrofolate + NAD+ <=> 5,10-Methylenetetrahydrofolate + Ammonia + CO2 + NADH + H+ (R01221, EC 1.4.1.27). Catalysed by glycine cleavage system P protein (glycine dehydrogenase): FVEG_02337; dihydrolipoyl dehydrogenase: FVEG_05079; glycine cleavage system T protein (aminomethyltransferase): FVEG_01276; glycine cleavage system H protein: FVEG_02338, FVEG_06633.

[Reaction sequence 3]
1) Octanoyl-[acp] => [Glycine cleavage system H]-N6-octanoyl-L-lysine. Octanoyl-[acp] + Glycine cleavage system H <=> [Glycine cleavage system H]-N6-octanoyl-L-lysine + Acyl-carrier protein (R12428, EC 2.3.1.181). Catalysed by lipoyl(octanoyl) transferase 2: FVEG_01968.
2) [Glycine cleavage system H]-N6-octanoyl-L-lysine => Dihydrolipoylprotein. [Glycine cleavage system H]-N6-octanoyl-L-lysine + [Fe-S] cluster scaffold protein carrying a [4Fe-4S]2+ cluster + 2 S-Adenosyl-L-methionine + 2 Reduced [2Fe-2S] ferredoxin + 8 H+ <=> Dihydrolipoylprotein + [Fe-S] cluster scaffold protein + 2 Hydrogen sulfide + 4 Fe2+ + 2 L-Methionine + 2 5'-Deoxyadenosine + 2 Oxidized [2Fe-2S] ferredoxin (R12424, EC 2.8.1.8). Catalysed by lipoyl synthase: FVEG_03996.

[Further reactions]
* [Lipoyl-carrier protein E2]-N6-octanoyl-L-lysine => Enzyme N6-(dihydrolipoyl)lysine. [Lipoyl-carrier protein E2]-N6-octanoyl-L-lysine + [Fe-S] cluster scaffold protein carrying a [4Fe-4S]2+ cluster + 2 S-Adenosyl-L-methionine + 2 Reduced [2Fe-2S] ferredoxin + 8 H+ <=> Enzyme N6-(dihydrolipoyl)lysine + [Fe-S] cluster scaffold protein + 2 Hydrogen sulfide + 4 Fe2+ + 2 L-Methionine + 2 5'-Deoxyadenosine + 2 Oxidized [2Fe-2S] ferredoxin (R12423, EC 2.8.1.8). Catalysed by lipoyl synthase: FVEG_03996.
* Links Enzyme N6-(dihydrolipoyl)lysine + 2-Methylpropanoyl-CoA and [Dihydrolipoyllysine-residue (2-methylpropanoyl)transferase] S-(2-methylpropanoyl)dihydrolipoyllysine. 2-Methylpropanoyl-CoA + Enzyme N6-(dihydrolipoyl)lysine <=> CoA + [Dihydrolipoyllysine-residue (2-methylpropanoyl)transferase] S-(2-methylpropanoyl)dihydrolipoyllysine (R02662, EC 2.3.1.168). Catalysed by 2-oxoisovalerate dehydrogenase E2 component (dihydrolipoyl transacylase): FVEG_01143.
* Links Enzyme N6-(dihydrolipoyl)lysine + (S)-2-Methylbutanoyl-CoA and [Dihydrolipoyllysine-residue (2-methylpropanoyl)transferase] S-(2-methylbutanoyl)dihydrolipoyllysine. (S)-2-Methylbutanoyl-CoA + Enzyme N6-(dihydrolipoyl)lysine <=> CoA + [Dihydrolipoyllysine-residue (2-methylpropanoyl)transferase] S-(2-methylbutanoyl)dihydrolipoyllysine (R03174, EC 2.3.1.168). Catalysed by 2-oxoisovalerate dehydrogenase E2 component (dihydrolipoyl transacylase): FVEG_01143.
* Links Enzyme N6-(dihydrolipoyl)lysine + 3-Methylbutanoyl-CoA and [Dihydrolipoyllysine-residue (2-methylpropanoyl)transferase] S-(3-methylbutanoyl)dihydrolipoyllysine. 3-Methylbutanoyl-CoA + Enzyme N6-(dihydrolipoyl)lysine <=> CoA + [Dihydrolipoyllysine-residue (2-methylpropanoyl)transferase] S-(3-methylbutanoyl)dihydrolipoyllysine (R04097, EC 2.3.1.168). Catalysed by 2-oxoisovalerate dehydrogenase E2 component (dihydrolipoyl transacylase): FVEG_01143.
* 2-Oxoglutarate + Thiamin diphosphate => 3-Carboxy-1-hydroxypropyl-ThPP. 2-Oxoglutarate + Thiamin diphosphate <=> 3-Carboxy-1-hydroxypropyl-ThPP + CO2 (R00621, EC 1.2.4.2). Catalysed by 2-oxoglutarate dehydrogenase E1 component: FVEG_11356.
* 3-Carboxy-1-hydroxypropyl-ThPP + Enzyme N6-(lipoyl)lysine <=> [Dihydrolipoyllysine-residue succinyltransferase] S-succinyldihydrolipoyllysine + Thiamin diphosphate (R03316, EC 1.2.4.2). Catalysed by 2-oxoglutarate dehydrogenase E1 component: FVEG_11356.
* Links Thiamin diphosphate + 3-Methyl-2-oxobutanoic acid and 2-Methyl-1-hydroxypropyl-ThPP. 3-Methyl-2-oxobutanoic acid + Thiamin diphosphate <=> 2-Methyl-1-hydroxypropyl-ThPP + CO2 (R07599, EC 1.2.4.4). Catalysed by 2-oxoisovalerate dehydrogenase E1 component subunit alpha: FVEG_03868; 2-oxoisovalerate dehydrogenase E1 component subunit beta: FVEG_02047.
* Links 2-Methyl-1-hydroxypropyl-ThPP + Enzyme N6-(lipoyl)lysine and Thiamin diphosphate + [Dihydrolipoyllysine-residue (2-methylpropanoyl)transferase] S-(2-methylpropanoyl)dihydrolipoyllysine. 2-Methyl-1-hydroxypropyl-ThPP + Enzyme N6-(lipoyl)lysine <=> [Dihydrolipoyllysine-residue (2-methylpropanoyl)transferase] S-(2-methylpropanoyl)dihydrolipoyllysine + Thiamin diphosphate (R07600, EC 1.2.4.4). Catalysed by 2-oxoisovalerate dehydrogenase E1 component subunit alpha: FVEG_03868; 2-oxoisovalerate dehydrogenase E1 component subunit beta: FVEG_02047.
* Links Thiamin diphosphate + 4-Methyl-2-oxopentanoate and 3-Methyl-1-hydroxybutyl-ThPP. 4-Methyl-2-oxopentanoate + Thiamin diphosphate <=> 3-Methyl-1-hydroxybutyl-ThPP + CO2 (R07601, EC 1.2.4.4). Catalysed by 2-oxoisovalerate dehydrogenase E1 component subunit alpha: FVEG_03868; 2-oxoisovalerate dehydrogenase E1 component subunit beta: FVEG_02047.
* Links 3-Methyl-1-hydroxybutyl-ThPP + Enzyme N6-(lipoyl)lysine and Thiamin diphosphate + [Dihydrolipoyllysine-residue (2-methylpropanoyl)transferase] S-(3-methylbutanoyl)dihydrolipoyllysine. 3-Methyl-1-hydroxybutyl-ThPP + Enzyme N6-(lipoyl)lysine <=> [Dihydrolipoyllysine-residue (2-methylpropanoyl)transferase] S-(3-methylbutanoyl)dihydrolipoyllysine + Thiamin diphosphate (R07602, EC 1.2.4.4). Catalysed by 2-oxoisovalerate dehydrogenase E1 component subunit alpha: FVEG_03868; 2-oxoisovalerate dehydrogenase E1 component subunit beta: FVEG_02047.
* Links Thiamin diphosphate + (S)-3-Methyl-2-oxopentanoic acid and 2-Methyl-1-hydroxybutyl-ThPP. (S)-3-Methyl-2-oxopentanoic acid + Thiamin diphosphate <=> 2-Methyl-1-hydroxybutyl-ThPP + CO2 (R07603, EC 1.2.4.4). Catalysed by 2-oxoisovalerate dehydrogenase E1 component subunit alpha: FVEG_03868; 2-oxoisovalerate dehydrogenase E1 component subunit beta: FVEG_02047.
* Links 2-Methyl-1-hydroxybutyl-ThPP + Enzyme N6-(lipoyl)lysine and Thiamin diphosphate + [Dihydrolipoyllysine-residue (2-methylpropanoyl)transferase] S-(2-methylbutanoyl)dihydrolipoyllysine. 2-Methyl-1-hydroxybutyl-ThPP + Enzyme N6-(lipoyl)lysine <=> [Dihydrolipoyllysine-residue (2-methylpropanoyl)transferase] S-(2-methylbutanoyl)dihydrolipoyllysine + Thiamin diphosphate (R07604, EC 1.2.4.4). Catalysed by 2-oxoisovalerate dehydrogenase E1 component subunit alpha: FVEG_03868; 2-oxoisovalerate dehydrogenase E1 component subunit beta: FVEG_02047.
* [Dihydrolipoyllysine-residue succinyltransferase] S-glutaryldihydrolipoyllysine => Enzyme N6-(dihydrolipoyl)lysine + Glutaryl-CoA. Glutaryl-CoA + Enzyme N6-(dihydrolipoyl)lysine <=> CoA + [Dihydrolipoyllysine-residue succinyltransferase] S-glutaryldihydrolipoyllysine (R02571, EC 2.3.1.61). Catalysed by 2-oxoglutarate dehydrogenase E2 component (dihydrolipoamide succinyltransferase): FVEG_11642, FVEG_12170.
* [Dihydrolipoyllysine-residue succinyltransferase] S-succinyldihydrolipoyllysine => Succinyl-CoA + Enzyme N6-(dihydrolipoyl)lysine. Succinyl-CoA + Enzyme N6-(dihydrolipoyl)lysine <=> CoA + [Dihydrolipoyllysine-residue succinyltransferase] S-succinyldihydrolipoyllysine (R02570, EC 2.3.1.61). Catalysed by 2-oxoglutarate dehydrogenase E2 component (dihydrolipoamide succinyltransferase): FVEG_11642, FVEG_12170.

[Other genes on the map]
* FVEG_09740: lipoate-protein ligase

The pathway described above: Lipoic acid metabolism - Fusarium verticillioides
KEGG pathway fvr00785
Class: Metabolism > Metabolism of cofactors and vitamins

[Modules complete in this genome]
* Glycine cleavage system (M00621)
* Pyruvate oxidation, pyruvate => acetyl-CoA (M00307)
* Lipoic acid biosynthesis, eukaryotes, octanoyl-ACP => dihydrolipoyl-H (M00882)
